MapMan bin: Protein biosynthesis > organelle translation machineries > translation initiation > IF-2 initiation factor
Species: Chondrus crispus
Database: MapMan bin assignment (Mercator4 X4, Ensembl Plants 39)
Identifier: 17.6.3.3
Parent bin: Protein biosynthesis > organelle translation machineries > translation initiation

Genes assigned to this bin (2):
- CHC_T00009026001 (Translation initiation factor IF2, organelle)
- infB (translation initiation factor 2)
